Organism: Dyadobacter frigoris. Proteins placed by automatic annotation (unreviewed entries).

Member: tRNA (guanine(46)-N(7))-methyltransferase (EC 2.1.1.33). Genes: trmB (FDK13_30005, A0A4U6CTJ2)
  guanosine(46) in tRNA + S-adenosyl-L-methionine = N(7)-methylguanosine(46) in tRNA + S-adenosyl-L-homocysteine [RHEA:42708]

Pathway: N(7)-methylguanine-tRNA biosynthesis (trna modification) in Dyadobacter frigoris.
